Organism: Homo sapiens
Evidence: text mining, prediction, high-throughput screens or automatic expansion of pathway diagrams; not curated as such by hand

Text-mined or predicted regulation:
Transcription factors without a cited paper, each regulates transcription of [this gene product]: CTCF, E2F4, ETS1, FOXA1, HNF4A, TFAP2C [PAZAR, DoRothEA confidence D]; EGR1 [RegNetwork, TRED, DoRothEA confidence D]; MBD1, NFYB, RFX1, SETDB1, ZNF207, ZNF274 [ReMap, DoRothEA confidence D]; PRDM14 [HOCOMOCO, PAZAR, DoRothEA confidence C]

Intercellular roles and location: intracellular

Target: ZFP90
Identifier: Q8TF47
Protein name: Zinc finger protein 90 homolog